1-deoxy-D-xylulose 5-phosphate biosynthesis in Tribonema minus

Class: Metabolic intermediate biosynthesis. Proteins placed by automatic annotation (unreviewed entries).

Other members. Genes: JKP88DRAFT_232744 (A0A835ZBE2)
